A KEGG organism pathway
Organism: Rodentibacter pneumotropicus (Prokaryotes > Bacteria > other Gammaproteobacteria > Rodentibacter)
Genes are placed on KEGG's reference pathway by orthology. The organism may not use every step.

Genes
wecA_1 (NCTC8284_02923): undecaprenyl-phosphate alpha-N-acetylglucosaminyl 1-phosphate transferase [K02851; EC 2.7.8.33, 2.7.8.35]
wecA_2 (NCTC8284_02924): undecaprenyl-phosphate alpha-N-acetylglucosaminyl 1-phosphate transferase [K02851; EC 2.7.8.33, 2.7.8.35]
cysE (NCTC8284_00131): serine acetyltransferase [K00640; EC 2.3.1.30]

Name of this pathway: Exopolysaccharide biosynthesis - Rodentibacter pneumotropicus
KEGG pathway rpne00543
Class: Metabolism > Glycan biosynthesis and metabolism
